Proline biosynthesis in Mesobacillus jeotgali SBJS01

Genome GCF_014856545.2 (Bacilli); 4 of 4 orthologous groups present.

- ProB, Glutamate 5-kinase (COG0263; EC 2.7.2.11): FOF60_RS02605 (WP_192473200.1, 374 aa)
  L-glutamate + ATP = L-glutamyl 5-phosphate + ADP
- ProA, Gamma-glutamyl phosphate reductase (COG0014; EC 1.2.1.41): FOF60_RS02610 (WP_192473199.1, 422 aa)
  L-glutamate 5-semialdehyde + phosphate + NADP(+) = L-glutamyl 5-phosphate + NADPH + H(+)
- ProC, Pyrroline-5-carboxylate reductase (COG0345; EC 1.5.1.2): FOF60_RS03615 (WP_192469726.1, 282 aa), FOF60_RS16575 (WP_192470689.1, 281 aa)
  (1) L-proline + NAD(+) = (S)-1-pyrroline-5-carboxylate + NADH + 2 H(+). (2) L-proline + NADP(+) = (S)-1-pyrroline-5-carboxylate + NADPH + 2 H(+)
- OCDMu, Ornithine cyclodeaminase (COG2423; EC 4.3.1.12): FOF60_RS02740 (WP_192469874.1, 324 aa)
  L-ornithine = L-proline + NH4(+)
